IMP biosynthesis via de novo pathway in Dethiosulfovibrio peptidovorans DSM 11002

Class: Purine metabolism. Proteins placed by automatic annotation (unreviewed entries).

Sub-pathway: IMP from 5-formamido-1-(5-phospho-D-ribosyl)imidazole-4-carboxamide
Step 1 of 1: IMP cyclohydrolase (EC 3.5.4.10); phosphoribosylaminoimidazolecarboxamide formyltransferase (EC 2.1.2.3). Genes: purH (Dpep_2366, D2Z4P4)
  IMP + H2O = 5-formamido-1-(5-phospho-D-ribosyl)imidazole-4-carboxamide [RHEA:18445]
  (6R)-10-formyltetrahydrofolate + 5-amino-1-(5-phospho-beta-D-ribosyl)imidazole-4-carboxamide = 5-formamido-1-(5-phospho-D-ribosyl)imidazole-4-carboxamide + (6S)-5,6,7,8-tetrahydrofolate [RHEA:22192]

Sub-pathway: N(1)-(5-phospho-D-ribosyl)glycinamide from 5-phospho-alpha-D-ribose 1-diphosphate
Step 1 of 2: amidophosphoribosyltransferase (EC 2.4.2.14). Genes: purF (Dpep_2363, D2Z4P1)
  5-phospho-beta-D-ribosylamine + L-glutamate + diphosphate = 5-phospho-alpha-D-ribose 1-diphosphate + L-glutamine + H2O [RHEA:14905]
Step 2 of 2: phosphoribosylamine--glycine ligase (EC 6.3.4.13). Genes: purD (Dpep_2367, D2Z4P5)
  5-phospho-beta-D-ribosylamine + glycine + ATP = N(1)-(5-phospho-beta-D-ribosyl)glycinamide + ADP + phosphate + H(+) [RHEA:17453]

Sub-pathway: N(2)-formyl-N(1)-(5-phospho-D-ribosyl)glycinamide from N(1)-(5-phospho-D-ribosyl)glycinamide (10-formyl THF route)
Step 1 of 1: phosphoribosylglycinamide formyltransferase 1 (EC 2.1.2.2). Genes: purN (Dpep_2365, D2Z4P3)
  N(1)-(5-phospho-beta-D-ribosyl)glycinamide + (6R)-10-formyltetrahydrofolate = N(2)-formyl-N(1)-(5-phospho-beta-D-ribosyl)glycinamide + (6S)-5,6,7,8-tetrahydrofolate + H(+) [RHEA:15053]

Sub-pathway: 5-amino-1-(5-phospho-D-ribosyl)imidazole from N(2)-formyl-N(1)-(5-phospho-D-ribosyl)glycinamide
Step 1 of 2: phosphoribosylformylglycinamidine synthase (EC 6.3.5.3). Genes: purS (Dpep_2360, D2Z4N8), purL (Dpep_2362, D2Z4P0)
  N(2)-formyl-N(1)-(5-phospho-beta-D-ribosyl)glycinamide + L-glutamine + ATP + H2O = 2-formamido-N(1)-(5-O-phospho-beta-D-ribosyl)acetamidine + L-glutamate + ADP + phosphate + H(+) [RHEA:17129]
Step 1 of 2: phosphoribosylformylglycinamidine synthase (EC 6.3.5.3); glutaminase (EC 3.5.1.2). Genes: purQ (Dpep_2361, D2Z4N9)
  N(2)-formyl-N(1)-(5-phospho-beta-D-ribosyl)glycinamide + L-glutamine + ATP + H2O = 2-formamido-N(1)-(5-O-phospho-beta-D-ribosyl)acetamidine + L-glutamate + ADP + phosphate + H(+) [RHEA:17129]
  L-glutamine + H2O = L-glutamate + NH4(+) [RHEA:15889]
Step 2 of 2: phosphoribosylformylglycinamidine cyclo-ligase (EC 6.3.3.1). Genes: purM (Dpep_2364, D2Z4P2)
  2-formamido-N(1)-(5-O-phospho-beta-D-ribosyl)acetamidine + ATP = 5-amino-1-(5-phospho-beta-D-ribosyl)imidazole + ADP + phosphate + H(+) [RHEA:23032]

Sub-pathway: 5-amino-1-(5-phospho-D-ribosyl)imidazole-4-carboxylate from 5-amino-1-(5-phospho-D-ribosyl)imidazole (N5-CAIR route)
Step 2 of 2: 5-(carboxyamino)imidazole ribonucleotide mutase (EC 5.4.99.18). Genes: purE (Dpep_2368, D2Z4P6)
  5-carboxyamino-1-(5-phospho-D-ribosyl)imidazole + H(+) = 5-amino-1-(5-phospho-D-ribosyl)imidazole-4-carboxylate [RHEA:13193]

Sub-pathway: 5-amino-1-(5-phospho-D-ribosyl)imidazole-4-carboxamide from 5-amino-1-(5-phospho-D-ribosyl)imidazole-4-carboxylate
Step 1 of 2: phosphoribosylaminoimidazolesuccinocarboxamide synthase (EC 6.3.2.6). Genes: purC (Dpep_2359, D2Z4N7)
  5-amino-1-(5-phospho-D-ribosyl)imidazole-4-carboxylate + L-aspartate + ATP = (2S)-2-[5-amino-1-(5-phospho-beta-D-ribosyl)imidazole-4-carboxamido]succinate + ADP + phosphate + 2 H(+) [RHEA:22628]
Step 2 of 2: adenylosuccinate lyase (EC 4.3.2.2). Genes: Dpep_2285 (D2Z446)
  (2S)-2-[5-amino-1-(5-phospho-beta-D-ribosyl)imidazole-4-carboxamido]succinate = 5-amino-1-(5-phospho-beta-D-ribosyl)imidazole-4-carboxamide + fumarate [RHEA:23920]
  N(6)-(1,2-dicarboxyethyl)-AMP = fumarate + AMP [RHEA:16853]
